One subsystem of AGORA2 Acinetobacter baumannii AB31, a genome-scale metabolic model of Acinetobacter baumannii AB31, version 2.01: 23 reactions and 17 genes.

1. succinate dehyrdogenase, EC 1.3.99.1
   FADH2 + Ubiquinone-8 <-> FAD + Ubiquinol-8  (cytosol)
   Genes: (Acinetobacter_baumannii_AB31__.RAST.CDS.2195 and Acinetobacter_baumannii_AB31__.RAST.CDS.2194) or Acinetobacter_baumannii_AB31__.RAST.CDS.2197 or Acinetobacter_baumannii_AB31__.RAST.CDS.2196

2. 3-Carboxy-1-hydroxypropyl-ThPP:lipoamide, EC 1.2.4.2
   3-Carboxy-1-hydroxypropyl-ThPP + lipoamide <-> S-Succinyldihydrolipoamide + Thiamine diphosphate  (cytosol)
   Genes: Acinetobacter_baumannii_AB31__.RAST.CDS.2192

3. 2-oxoglutarate dehydrogenase, EC 1.2.4.2
   2-Oxoglutarate + H+ + Thiamine diphosphate -> 3-Carboxy-1-hydroxypropyl-ThPP + CO2  (cytosol)
   Genes: Acinetobacter_baumannii_AB31__.RAST.CDS.2192

4. Aconitase, EC 4.2.1.3
   Citrate <-> Isocitrate  (cytosol)

5. aconitase (half-reaction B, Isocitrate hydro-lyase), EC 4.2.1.3
   cis-Aconitate + H2O <-> Isocitrate  (cytosol)
   Genes: Acinetobacter_baumannii_AB31__.RAST.CDS.532 or (Acinetobacter_baumannii_AB31__.RAST.CDS.2960 and Acinetobacter_baumannii_AB31__.RAST.CDS.532)

6. Isocitrate Dehydrogenase (NADP), EC 1.1.1.42
   Isocitrate + NADP+ -> 2-Oxoglutarate + CO2 + NADPH  (cytosol)

7. Isocitrate lyase, EC 4.1.3.1
   Isocitrate -> glyoxylate + Succinate  (cytosol)
   Genes: Acinetobacter_baumannii_AB31__.RAST.CDS.1255

8. succinate dehydrogenase, EC 1.3.5.2
   FAD + Succinate <-> FADH2 + Fumarate  (cytosol)
   Genes: Acinetobacter_baumannii_AB31__.RAST.CDS.2197 or Acinetobacter_baumannii_AB31__.RAST.CDS.2196 or (unknown gene and Acinetobacter_baumannii_AB31__.RAST.CDS.2194 and Acinetobacter_baumannii_AB31__.RAST.CDS.2195)

9. fumarate reductase, EC 1.3.99.1
   Fumarate + Menaquinol 8 -> Menaquinone 8 + Succinate  (cytosol)
   Genes: Acinetobacter_baumannii_AB31__.RAST.CDS.2195 or (Acinetobacter_baumannii_AB31__.RAST.CDS.2197 and unknown genes and Acinetobacter_baumannii_AB31__.RAST.CDS.2196 and unknown gene) or (Acinetobacter_baumannii_AB31__.RAST.CDS.2194 and Acinetobacter_baumannii_AB31__.RAST.CDS.2195)

10. Malate dehydrogenase (menaquinone 8 as acceptor), EC 1.1.5.4
   L-malate + Menaquinone 8 -> Menaquinol 8 + Oxaloacetate  (cytosol)
   Genes: Acinetobacter_baumannii_AB31__.RAST.CDS.1171

11. citrate synthase, EC 2.3.3.1, 2.3.3.16, 2.3.3.3
   Acetyl-CoA + H2O + Oxaloacetate -> Citrate + CoA + H+  (cytosol)

12. aconitase (half-reaction A, Citrate hydro-lyase), EC 4.2.1.3
   Citrate <-> cis-Aconitate + H2O  (cytosol)
   Genes: Acinetobacter_baumannii_AB31__.RAST.CDS.532 or (Acinetobacter_baumannii_AB31__.RAST.CDS.2960 and Acinetobacter_baumannii_AB31__.RAST.CDS.532)

13. Oxaloacetate synthase, reversible, EC 2.3.3.1, 2.3.3.3, 4.1.3.7
   Citrate + CoA + H+ <-> Acetyl-CoA + H2O + Oxaloacetate  (cytosol)
   Genes: Acinetobacter_baumannii_AB31__.RAST.CDS.2198

14. Malate Dehydrogenase, EC 1.1.1.299, 1.1.1.37
   L-malate + NAD+ <-> H+ + NADH + Oxaloacetate  (cytosol)
   Genes: Acinetobacter_baumannii_AB31__.RAST.CDS.3116

15. succinate dehydrogenase (irreversible), EC 1.3.5.2
   Ubiquinone-8 + Succinate -> Fumarate + Ubiquinol-8  (cytosol)
   Genes: Acinetobacter_baumannii_AB31__.RAST.CDS.2195 or unknown genes and Acinetobacter_baumannii_AB31__.RAST.CDS.2196 and unknown gene and Acinetobacter_baumannii_AB31__.RAST.CDS.2197 and unknown gene) or (Acinetobacter_baumannii_AB31__.RAST.CDS.2195 and Acinetobacter_baumannii_AB31__.RAST.CDS.2194)

16. fumarate reductase, EC 1.3.99.1
   2-Demethylmenaquinol 8 + Fumarate -> 2-Demethylmenaquinone 8 + Succinate  (cytosol)
   Genes: Acinetobacter_baumannii_AB31__.RAST.CDS.2195 or (Acinetobacter_baumannii_AB31__.RAST.CDS.2196 and unknown genes and Acinetobacter_baumannii_AB31__.RAST.CDS.2197) or (Acinetobacter_baumannii_AB31__.RAST.CDS.2195 and Acinetobacter_baumannii_AB31__.RAST.CDS.2194)

17. succinyl-CoA synthetase (ADP-forming), EC 6.2.1.5
   ATP + CoA + Succinate <-> ADP + phosphate + Succinyl-CoA  (cytosol)
   Genes: Acinetobacter_baumannii_AB31__.RAST.CDS.2188 and Acinetobacter_baumannii_AB31__.RAST.CDS.2189

18. succinyl-CoA:enzyme N6-(dihydrolipoyl)lysine S-succinyltransferase, irreversible
   dihydrolipoamide + Succinyl-CoA -> S-Succinyldihydrolipoamide + CoA  (cytosol)
   Genes: Acinetobacter_baumannii_AB31__.RAST.CDS.2191

19. fumarate reductase, EC 1.3.99.1
   Fumarate + Ubiquinol-8 -> Ubiquinone-8 + Succinate  (cytosol)

20. Fumarase, EC 4.2.1.2
   Fumarate + H2O <-> L-malate  (cytosol)
   Genes: Acinetobacter_baumannii_AB31__.RAST.CDS.2908 or Acinetobacter_baumannii_AB31__.RAST.CDS.655

21. (S)-Malate:FAD oxidoreductase, irreversible
   FAD + L-malate -> FADH2 + Oxaloacetate  (cytosol)
   Genes: Acinetobacter_baumannii_AB31__.RAST.CDS.1171

22. Malate dehydrogenase (ubiquinone 8 as acceptor), EC 1.1.5.4
   L-malate + Ubiquinone-8 -> Oxaloacetate + Ubiquinol-8  (cytosol)
   Genes: Acinetobacter_baumannii_AB31__.RAST.CDS.1171

23. malic enzyme (NAD), EC 1.1.1.38
   L-malate + NAD+ -> CO2 + NADH + Pyruvate  (cytosol)
   Genes: Acinetobacter_baumannii_AB31__.RAST.CDS.2677

Genes: Acinetobacter_baumannii_AB31__.RAST.CDS.2192, Acinetobacter_baumannii_AB31__.RAST.CDS.532, Acinetobacter_baumannii_AB31__.RAST.CDS.2960, Acinetobacter_baumannii_AB31__.RAST.CDS.2195, Acinetobacter_baumannii_AB31__.RAST.CDS.2197, Acinetobacter_baumannii_AB31__.RAST.CDS.2196, Acinetobacter_baumannii_AB31__.RAST.CDS.2194, Acinetobacter_baumannii_AB31__.RAST.CDS.2908, Acinetobacter_baumannii_AB31__.RAST.CDS.655, Acinetobacter_baumannii_AB31__.RAST.CDS.1255, Acinetobacter_baumannii_AB31__.RAST.CDS.1171, Acinetobacter_baumannii_AB31__.RAST.CDS.3116, Acinetobacter_baumannii_AB31__.RAST.CDS.2677, Acinetobacter_baumannii_AB31__.RAST.CDS.2198, Acinetobacter_baumannii_AB31__.RAST.CDS.2188, Acinetobacter_baumannii_AB31__.RAST.CDS.2189, Acinetobacter_baumannii_AB31__.RAST.CDS.2191

Subsystem: Citric acid cycle